Organism: Niastella vici. Proteins placed by automatic annotation (unreviewed entries).

Sub-pathway: L-kynurenine from L-tryptophan
Step 1 of 2: tryptophan 2,3-dioxygenase (EC 1.13.11.11). Genes: kynA (A3860_00050, A0A1V9G897)
  L-tryptophan + O2 = N-formyl-L-kynurenine [RHEA:24536]

Pathway: L-tryptophan degradation via kynurenine pathway (amino-acid degradation) in Niastella vici.
